Oxidative phosphorylation in Fischerella thermalis JSC-11

Class: Energy metabolism. Proteins placed by automatic annotation (unreviewed entries).

Member: cytochrome-c oxidase (EC 7.1.1.9). Genes: FJSC11DRAFT_0688 (G6FPA8), FJSC11DRAFT_0848 (G6FPR8), FJSC11DRAFT_3879 (G6FYD0)
  4 Fe(II)-[cytochrome c] + O2 + 8 H(+)(in) = 4 Fe(III)-[cytochrome c] + 2 H2O + 4 H(+)(out) [RHEA:11436]
